A KEGG organism pathway
Organism: Halobacillus amylolyticus (Prokaryotes > Bacteria > Bacilli > Halobacillus)
The steps and any description are KEGG's general ones. This genome's genes are matched to them by orthology.

Reactions
* L-Tyrosine <=> 3-(4-Hydroxyphenyl)pyruvate. L-Tyrosine + 2-Oxoglutarate <=> 3-(4-Hydroxyphenyl)pyruvate + L-Glutamate (R00734, EC 2.6.1.1, 2.6.1.9). Catalysed by aspartate aminotransferase: MUO15_02940; histidinol-phosphate aminotransferase: hisC (MUO15_02810).
* L-Tyrosine => 3-(4-Hydroxyphenyl)pyruvate. L-Tyrosine + H2O + Oxygen <=> 3-(4-Hydroxyphenyl)pyruvate + Ammonia + Hydrogen peroxide (R00729, EC 1.4.3.2). Catalysed by L-amino-acid oxidase: MUO15_05890.
* 4-Hydroxyphenylacetate => 3,4-Dihydroxyphenylacetate. 4-Hydroxyphenylacetate + Oxygen + NADH + H+ <=> 3,4-Dihydroxyphenylacetate + NAD+ + H2O (R02698, EC 1.14.14.9). Catalysed by 4-hydroxyphenylacetate 3-monooxygenase: hpaB (MUO15_19765); FAD reductase [NAD(P)H]: MUO15_11750, MUO15_12285.
* Succinate semialdehyde => Succinate. Succinate semialdehyde + NAD+ + H2O <=> Succinate + NADH + H+ (R00713, EC 1.2.1.16). Catalysed by succinate-semialdehyde dehydrogenase / glutarate-semialdehyde dehydrogenase: MUO15_20980.
* Succinate semialdehyde => Succinate. Succinate semialdehyde + NADP+ + H2O <=> Succinate + NADPH + H+ (R00714, EC 1.2.1.16, 1.2.1.79). Catalysed by succinate-semialdehyde dehydrogenase / glutarate-semialdehyde dehydrogenase: MUO15_20980.
* 3-Hydroxyphenylacetate => 3,4-Dihydroxyphenylacetate. 3-Hydroxyphenylacetate + Oxygen + NADH + H+ <=> 3,4-Dihydroxyphenylacetate + NAD+ + H2O (R03299, EC 1.14.14.9). Catalysed by 4-hydroxyphenylacetate 3-monooxygenase: hpaB; FAD reductase [NAD(P)H]: MUO15_11750, MUO15_12285.
* 3,4-Dihydroxyphenylethyleneglycol <=> 3,4-Dihydroxymandelaldehyde. 3,4-Dihydroxyphenylethyleneglycol + NAD+ <=> 3,4-Dihydroxymandelaldehyde + NADH + H+ (R04880, EC 1.1.1.1). Catalysed by S-(hydroxymethyl)glutathione dehydrogenase / alcohol dehydrogenase: MUO15_08850, MUO15_19770.

This pathway is Tyrosine metabolism - Halobacillus amylolyticus.
KEGG pathway hamy00350
Class: Metabolism > Amino acid metabolism
